EMBL GEMs Carnobacterium iners LMG26642: Starch and sucrose metabolism
Organism: Carnobacterium iners LMG26642
3 reactions and 4 genes.
The model file names no subsystems; reactions are grouped by the subsystem or pathway that their identifiers have in BiGG, VMH, KEGG or MetaCyc, so a group may be only a fragment of its pathway.

1. Beta-glucoside kinase
   ATP + H2O + Cellobiose → ADP + D-Glucose 6-phosphate + D-Glucose + H+  (cytosol)
   Genes: WP_085559571.1

2. Alpha glucosidase, EC 3.2.1.20
   H2O + Maltose → 2 D-Glucose  (cytosol)
   Genes: WP_085559067.1 or WP_085559872.1

3. Maltose phosphorylase, EC 2.4.1.8
   Maltose + Phosphate → D-Glucose + Beta D Glucose 1 phosphate  (cytosol)
   Genes: WP_085559517.1

Genes: WP_085559571.1, WP_085559067.1, WP_085559872.1, WP_085559517.1